MapMan bin: Photosynthesis > calvin cycle > phosphoglycerate kinase
Species: Cucumis sativus L.
Database: MapMan bin assignment (PLAZA 5.0)
Identifier: 1.2.2
Parent bin: Photosynthesis > calvin cycle

Genes assigned to this bin (1):
- CsaV3_6G013500
